Organism: Oryza sativa Japonica Group
Source: MapMan bin assignment (MapMan store resource 541)

Genes assigned to this bin (1):
- LOC4352674 (kinesin-like protein KIN-12F)

MapMan bin: Cell division > cytokinesis > phragmoplast microtubule organization > regulatory protein (Kinesin-12) of phragmoplast integrity
Identifier: 13.4.3.7
Parent bin: Cell division > cytokinesis > phragmoplast microtubule organization
